A KEGG organism pathway
Organism: Gloeocapsa sp. PCC 7428 (Prokaryotes > Bacteria > Cyanobacteriota > Gloeocapsa)
Projected from a reference pathway through KEGG orthologs, so not all of it need apply to this organism.

Reactions:
L-Glutamate => L-Glutamyl-tRNA(Glu). tRNA(Glu) + L-Glutamate + ATP <=> L-Glutamyl-tRNA(Glu) + Diphosphate + AMP (R05578, EC 6.1.1.17). Catalysed by glutamyl-tRNA synthetase: glutamyl-tRNA synthetase (Glo7428_2345).

Other genes on the map:
Glo7428_R0007: tRNA-Ala [K14218]
Glo7428_R0040: tRNA-Ala [K14218]
Glo7428_R0051: tRNA-Ala [K14218]
Glo7428_R0017: tRNA-Arg [K14219]
Glo7428_R0022: tRNA-Arg [K14219]
Glo7428_R0027: tRNA-Arg [K14219]
Glo7428_R0003: tRNA-Asn [K14220]
Glo7428_R0026: tRNA-Asp [K14221]
Glo7428_R0014: tRNA-Cys [K14222]
Glo7428_R0009: tRNA-Gln [K14223]
Glo7428_R0035: tRNA-Glu [K14224]
Glo7428_R0001: tRNA-Gly [K14225]
Glo7428_R0012: tRNA-Gly [K14225]
Glo7428_R0025: tRNA-Gly [K14225]
Glo7428_R0023: tRNA-His [K14226]
Glo7428_R0043: tRNA-Ile [K14227]
Glo7428_R0049: tRNA-Ile [K14227]
Glo7428_R0020: tRNA-Leu [K14228]
Glo7428_R0036: tRNA-Leu [K14228]
Glo7428_R0037: tRNA-Leu [K14228]
Glo7428_R0039: tRNA-Leu [K14228]
Glo7428_R0015: tRNA-Lys [K14229]
Glo7428_R0006: tRNA-Met [K14230]
Glo7428_R0032: tRNA-Met [K14230]
Glo7428_R0038: tRNA-Met [K14230]
Glo7428_R0031: tRNA-Phe [K14231]
Glo7428_R0028: tRNA-Pro [K14232]
Glo7428_R0029: tRNA-Pro [K14232]
Glo7428_R0030: tRNA-Pro [K14232]
Glo7428_R0021: tRNA-Ser [K14233]
Glo7428_R0024: tRNA-Ser [K14233]
Glo7428_R0041: tRNA-Ser [K14233]
Glo7428_R0046: tRNA-Ser [K14233]
Glo7428_R0013: tRNA-Thr [K14234]
Glo7428_R0016: tRNA-Thr [K14234]
Glo7428_R0018: tRNA-Thr [K14234]
Glo7428_R0008: tRNA-Trp [K14235]
Glo7428_R0019: tRNA-Tyr [K14236]
Glo7428_R0004: tRNA-Val [K14237]
Glo7428_R0033: tRNA-Val [K14237]
Glo7428_R0034: tRNA-Val [K14237]
Glo7428_3634: aspartyl/glutamyl-tRNA(Asn/Gln) amidotransferase subunit
Glo7428_4338: aspartyl/glutamyl-tRNA(Asn/Gln) amidotransferase subunit
Glo7428_0721: aspartyl/glutamyl-tRNA(Asn/Gln) amidotransferase subunit

The pathway described above: Aminoacyl-tRNA biosynthesis - Gloeocapsa sp. PCC 7428
KEGG pathway glp00970
Class: Genetic Information Processing > Translation
